Pathway: Porphyrin metabolism - Helicoverpa armigera (cotton bollworm)
KEGG pathway haw00860
Organism: Helicoverpa armigera (cotton bollworm) (Eukaryotes > Animals > Insects > Lepidoptera)
Derived from the reference map by orthology, which does not show that the pathway is active here.
Class: Metabolism > Metabolism of cofactors and vitamins

Heme biosynthesis, animals and fungi, glycine => heme (module M00868, complete in this genome)
Step 1: Glycine => 5-Aminolevulinate. Succinyl-CoA + Glycine <=> 5-Aminolevulinate + CoA + CO2 (R00830, EC 2.3.1.37). Catalysed by 5-aminolevulinate synthase: Alas (110378575).
Step 2: 5-Aminolevulinate => Porphobilinogen. 2 5-Aminolevulinate <=> Porphobilinogen + 2 H2O (R00036, EC 4.2.1.24). Catalysed by porphobilinogen synthase: 110374657.
Step 3: Porphobilinogen => Hydroxymethylbilane. 4 Porphobilinogen + H2O <=> Hydroxymethylbilane + 4 Ammonia (R00084, EC 2.5.1.61). Catalysed by hydroxymethylbilane synthase: l(3)02640 (110371447).
Step 4: Hydroxymethylbilane => Uroporphyrinogen III. Hydroxymethylbilane <=> Uroporphyrinogen III + H2O (R03165, EC 4.2.1.75). Catalysed by uroporphyrinogen-III synthase: Uros1 (110376304).
Step 5: Uroporphyrinogen III => Coproporphyrinogen III. Uroporphyrinogen III <=> Coproporphyrinogen III + 4 CO2 (R03197, EC 4.1.1.37). Catalysed by uroporphyrinogen decarboxylase: Urod (110372329).
Step 6: Coproporphyrinogen III => Protoporphyrinogen IX. Reaction R03220. No gene is listed for this step.
Step 7: Protoporphyrinogen IX => Protoporphyrin. Protoporphyrinogen IX + 3 Oxygen <=> Protoporphyrin + 3 Hydrogen peroxide (R03222, EC 1.3.3.4). Catalysed by protoporphyrinogen/coproporphyrinogen III oxidase: Ppox (110381308).
Step 8: Protoporphyrin => Heme. Protoporphyrin + Fe2+ <=> Heme + 2 H+ (R00310, EC 4.98.1.1). Catalysed by protoporphyrin/coproporphyrin ferrochelatase: Fech (110382182).

Heme biosynthesis, bacteria, glutamyl-tRNA => coproporphyrin III => heme (module M00926, partly present)
Step 1: L-Glutamyl-tRNA(Glu) => (S)-4-Amino-5-oxopentanoate. Reaction R04109. No gene is listed for this step.
Step 2: (S)-4-Amino-5-oxopentanoate => 5-Aminolevulinate. Reaction R02272. No gene is listed for this step.
Step 3: 5-Aminolevulinate => Porphobilinogen. Reaction R00036 (110374657), as in step 2 of module M00868.
Step 4: Porphobilinogen => Hydroxymethylbilane. Reaction R00084 (l(3)02640), as in step 3 of module M00868.
Step 5: Hydroxymethylbilane => Uroporphyrinogen III. Reaction R03165 (Uros1), as in step 4 of module M00868.
Step 6: Uroporphyrinogen III => Coproporphyrinogen III. Reaction R03197 (Urod), as in step 5 of module M00868.
Step 7: Coproporphyrinogen III => Coproporphyrin III. Coproporphyrinogen III + 3 Oxygen <=> Coproporphyrin III + 3 Hydrogen peroxide (R04178, EC 1.3.3.15). Catalysed by protoporphyrinogen/coproporphyrinogen III oxidase: Ppox.
Step 8: Coproporphyrin III => Fe-coproporphyrin III. Fe-coproporphyrin III + 2 H+ <=> Coproporphyrin III + Fe2+ (R11329, EC 4.99.1.9). Catalysed by protoporphyrin/coproporphyrin ferrochelatase: Fech.
Step 9: Fe-coproporphyrin III => Heme. Reaction R11522. No gene is listed for this step.

Further reactions
L-Glutamate => L-Glutamyl-tRNA(Glu). tRNA(Glu) + L-Glutamate + ATP <=> L-Glutamyl-tRNA(Glu) + Diphosphate + AMP (R05578, EC 6.1.1.17). Catalysed by glutamyl-tRNA synthetase: GluRS-m (110376587); bifunctional glutamyl/prolyl-tRNA synthetase: GluProRS (110382137).
Uroporphyrinogen I => Coproporphyrinogen I. Uroporphyrinogen I <=> Coproporphyrinogen I + 4 CO2 (R04972, EC 4.1.1.37). Catalysed by uroporphyrinogen decarboxylase: Urod.
Heme <=> Biliverdin + Fe2+. Heme + 3 [Reduced NADPH---hemoprotein reductase] + 3 Oxygen <=> Biliverdin + CO + Fe2+ + 3 [Oxidized NADPH---hemoprotein reductase] + 3 H2O (R00311, EC 1.14.14.18). Catalysed by heme oxygenase 2: Ho (110382722).
Fe2+ => Fe3+. Oxygen + 4 Fe2+ + 4 H+ <=> 4 Fe3+ + 2 H2O (R00078, EC 1.16.3.1). Catalysed by ferritin heavy chain: Fer1HCH (110375764); frataxin: fh (110379195).
Biliverdin => Bilirubin. Bilirubin + NAD+ <=> Biliverdin + NADH + H+ (R02391, EC 1.3.1.24). Catalysed by biliverdin reductase / flavin reductase: 110382146.
Bilirubin => Bilirubin beta-diglucuronide. 2 UDP-glucuronate + Bilirubin <=> 2 UDP + Bilirubin beta-diglucuronide (R02389, EC 2.4.1.17). Catalysed by glucuronosyltransferase: Ugt2 (110373493), UGT39B1 (110374776), 110376829, 110378150, 110380822, 110381618, 110382664, 110382749, 110382752, 110382754, 110382758, 110382762, 110384370, UGT43B1 (110384501), 126055421, 135116581.
Bilirubin beta-diglucuronide => D-Urobilinogen. Bilirubin beta-diglucuronide + 2 H2O + 3 Reduced acceptor <=> D-Urobilinogen + 2 D-Glucuronate + 3 Acceptor (R04979, EC 3.2.1.31). Catalysed by beta-glucuronidase: 110372780.
Biliverdin => Bilirubin. Bilirubin + NADP+ <=> Biliverdin + NADPH + H+ (R02393, EC 1.3.1.24). Catalysed by biliverdin reductase / flavin reductase: 110382146.
Heme => Cytochrome c. Cytochrome c <=> Apocytochrome c + Heme (R02480, EC 4.4.1.17). Catalysed by cytochrome c heme-lyase: Cchl (110384079).
Heme => Heme O. Heme + H2O + trans,trans-Farnesyl diphosphate <=> Heme O + Diphosphate (R07411, EC 2.5.1.141). Catalysed by heme o synthase: Cox10 (110378724).
Heme O => Heme A. Heme O + H2O + 2 Acceptor <=> Heme A + 2 Reduced acceptor (R07412, EC 1.17.99.9). Catalysed by heme a synthase: 110377864.

Modules complete in this genome
Heme biosynthesis, animals and fungi, glycine => heme (M00868)
